Protein homeostasis > proteolysis > metallopeptidase activities > FtsH endopeptidase activities > FtsH plastidial protease complexes
Zea mays, MapMan bin assignment (MapMan store resource 537)

Identifier: 19.4.5.8.2
Parent bin: Protein homeostasis > proteolysis > metallopeptidase activities > FtsH endopeptidase activities
Child terms with annotated genes: Protein homeostasis > proteolysis > metallopeptidase activities > FtsH endopeptidase activities > FtsH plastidial protease complexes > component FtsH1/2/5/6/8 (2); Protein homeostasis > proteolysis > metallopeptidase activities > FtsH endopeptidase activities > FtsH plastidial protease complexes > component FtsH7/9 (2)

Protein homeostasis > proteolysis > metallopeptidase activities > FtsH endopeptidase activities > FtsH plastidial protease complexes > component FtsH1/2/5/6/8 (2):
- LOC100191560 (ftsH6-Zea mays FtsH protease)
- LOC100502422 (uncharacterized LOC100502422)

Protein homeostasis > proteolysis > metallopeptidase activities > FtsH endopeptidase activities > FtsH plastidial protease complexes > component FtsH7/9 (2):
LOC100273697, LOC100502182
